Selenocysteinyl-tRNA(Sec) biosynthesis in Bipolaricaulis sanaerobius (SeqCode)

Class: Aminoacyl-tRNA biosynthesis. Proteins placed by automatic annotation (unreviewed entries).

Sub-pathway: L-seryl-tRNA(Sec) from L-serine and tRNA(Sec)
Step 1 of 1: serine--tRNA ligase (EC 6.1.1.11). Genes: serS (BARAN1_0856, A0A2X3L247)
  tRNA(Sec) + L-serine + ATP = L-seryl-tRNA(Sec) + AMP + diphosphate + H(+) [RHEA:42580]
  tRNA(Ser) + L-serine + ATP = L-seryl-tRNA(Ser) + AMP + diphosphate + H(+) [RHEA:12292]
